Organism: Novosphingobium lindaniclasticum LE124. Proteins placed by automatic annotation (unreviewed entries).

Sub-pathway: sulfite from sulfate
Step 1 of 3: sulfate adenylyltransferase (EC 2.7.7.4). Genes: cysD (L284_04880, T0J2N9)
  sulfate + ATP + H(+) = adenosine 5'-phosphosulfate + diphosphate [RHEA:18133]
Step 1 of 3: sulfate adenylyltransferase (EC 2.7.7.4); adenylyl-sulfate kinase (EC 2.7.1.25). Genes: cysC (L284_04875, T0J909)
  sulfate + ATP + H(+) = adenosine 5'-phosphosulfate + diphosphate [RHEA:18133]
  adenosine 5'-phosphosulfate + ATP = 3'-phosphoadenylyl sulfate + ADP + H(+) [RHEA:24152]

Pathway: hydrogen sulfide biosynthesis (sulfur metabolism) in Novosphingobium lindaniclasticum LE124.
